Organism: Lactuca sativa
Source: MapMan bin assignment (PLAZA 5.0)

Genes assigned to this bin (3):
- Lsat_1_v5_gn_1_106860
- Lsat_1_v5_gn_1_106760
- Lsat_1_v5_gn_1_66080

MapMan bin: Nutrient uptake > metal homeostasis > iron > long-distance iron transport > ferric-citrate complex transporter (FRD)
Identifier: 25.4.2.5.1
Parent bin: Nutrient uptake > metal homeostasis > iron > long-distance iron transport
